EMBL GEMs Pleomorphomonas koreensis DSM 23070: genome-scale metabolic model of Pleomorphomonas koreensis DSM 23070
Built automatically with CarveMe from the RefSeq genome (Machado et al. 2018, PMID 30192979).

The model has 1761 reactions, 1262 metabolites and 960 genes. Metabolites by compartment: cytosol 862, periplasm 222, extracellular space 178.
The model file names no subsystems; reactions are grouped by the subsystem or pathway that their identifiers have in BiGG, VMH, KEGG or MetaCyc, so a group may be only a fragment of its pathway.

Subsystems (reactions, genes):
- Exchange and demand reactions: 178, 0
- Transport, Inner Membrane: 141, 106
- Alternate Carbon Metabolism: 128, 136
- Cofactor and Prosthetic Group Biosynthesis: 124, 107
- Glycerophospholipid metabolism: 123, 17
- Cell Envelope Biosynthesis: 114, 47
- Nucleotide Salvage Pathway: 97, 55
- Transport, Outer Membrane Porin: 88, 5
- Transport: 85, 93
- Inorganic Ion Transport and Metabolism: 39, 27
- Lipopolysaccharide Biosynthesis / Recycling: 35, 22
- Membrane Lipid Metabolism: 31, 14
- Murein Recycling: 29, 23
- Oxidative Phosphorylation: 29, 33
- Arginine and proline metabolism: 28, 26
- Reactions with no subsystem: 23, 24
- Purine and Pyrimidine Biosynthesis: 22, 22
- Methionine Metabolism: 21, 21
- Tyrosine, Tryptophan, and Phenylalanine Metabolism: 21, 30
- Glycolysis / Gluconeogenesis: 21, 32
- Transport, extracellular: 19, 7
- Valine, leucine, and isoleucine metabolism: 18, 15
- Transport, Outer Membrane: 17, 7
- Lysine metabolism: 16, 9
- Amino acids and related molecules: 14, 10
- Histidine metabolism: 14, 19
- Folate Metabolism: 13, 11
- Threonine and Lysine Metabolism: 13, 18
- Murein Biosynthesis: 12, 11
- Pyruvate metabolism: 11, 12
- Cysteine Metabolism: 11, 24
- Pentose phosphate pathway: 11, 20
- Citric Acid Cycle: 10, 10
- Alanine and Aspartate Metabolism: 9, 13
- Glycine and Serine Metabolism: 8, 11
- 4 hydroxyphenylacetate catabolism: 7, 5
- Energy Metabolism: 7, 8
- Carbohydrates and related molecules: 7, 5
- Nucleotides and nucleic acids: 6, 6
- Vitamins and Cofactor Biosynthesis: 6, 6
- Nitrogen metabolism: 6, 12
- Xylan Metabolism: 6, 3
- Glutamate metabolism: 6, 7
- Methylglyoxal Metabolism: 5, 8
- Anaplerotic Reactions: 5, 6
- Tyrosine metabolism: 4, 1
- Nucleotides: 4, 3
- Fatty Acid Metabolism: 4, 0
- Fructose and mannose metabolism: 4, 5
- Glycolysis: 3, 2
- Aromatic Acid Breakdown: 3, 5
- Nucleotide Metabolism: 3, 3
- TCA cycle: 3, 4
- Sulfur metabolism: 3, 1
- Glycine, serine and threonine metabolism: 3, 4
- Starch and sucrose metabolism: 3, 5
- Cellulose Metabolism: 3, 1
- Pyrimidine catabolism: 3, 1
- Polyprenyl Metabolism: 3, 2
- Central Metabolism: 3, 5
- Glycine, serine, alanine, and threonine metabolism: 3, 3
- Mannan Metabolism: 3, 1
- Pentose and glucuronate interconversions: 3, 4
- Thiamine metabolism: 2, 1
- Amino Acid Metabolism: 2, 3
- Glycerolipid metabolism: 2, 5
- Redox Metabolism: 2, 2
- Butanoate metabolism: 2, 2
- Other Amino Acid Metabolism: 2, 3
- Membrane bioenergetics: 2, 1
- Folate biosynthesis: 2, 2
- Riboflavin metabolism: 2, 2
- Putative Transporters: 2, 1
- Glucan Metabolism: 2, 2
- Glyoxylate Metabolism: 2, 1
- Glyoxylate and dicarboxylate metabolism: 2, 2
- NAD Metabolism: 2, 2
- Biomass and maintenance functions: 2, 3
- Gluconeogenesis: 2, 1
- Respiration: 2, 2
- Ubiquinone and other terpenoid-quinone biosynthesis: 1, 0
- Purine metabolism (De novo): 1, 2
- IMP Biosynthesis: 1, 2
- Stickland Reaction: 1, 1
- Ubiquinone Biosynthesis: 1, 1
- Alanine, aspartate and glutamate metabolism: 1, 1
- Other function: 1, 1
- Valine, leucine and isoleucine degradation: 1, 0
- Fatty acid activation: 1, 0
- Iron uptake and metabolism: 1, 2
- One carbon pool by folate: 1, 0
- Calvin cycle/Pentose phosphate pathway: 1, 1
- Purine metabolism: 1, 1
- Glutathione metabolism: 1, 1
- Lipids: 1, 0
- Nitrite metabolism: 1, 1
- Laminarine Metabolism: 1, 2
- Terpenoid backbone biosynthesis: 1, 1
- Inositol phosphate metabolism: 1, 1
- 1 2 Propanediol Catabolism: 1, 2
- Inositol Metabolism: 1, 2
- Propanoate metabolism: 1, 2
- Other: 1, 0
- Nitrate Reduction Pathway: 1, 0
- Vitamin B6 metabolism: 1, 2
- Galactose metabolism: 1, 1
- Raffinose Metabolism: 1, 2
- Alternate Carbon source: 1, 2
- Secondary transporters: 1, 0
- Glycogen and sucrose metabolism: 1, 0
- Oxidoreduction of electron transfer metabolites: 1, 1
- SUCC transport: 1, 1
- Sulfur Cysteine and methionine metabolism: 1, 0
- Cofactor and Prosthetic Group Metabolism: 1, 4
- Tryptophan metabolism: 1, 2

Biomass reaction Biomass reaction: 0.000215957 10-Formyltetrahydrofolate + 0.497466 L-Alanine + 0.000215957 S-Adenosyl-L-methionine + 0.286451 L-Arginine + 0.233442 L-Asparagine + 0.233442 L-Aspartate + 52.4155 ATP + 0.00504062 Calcium + 0.00504062 Chloride + 0.000557809 Coenzyme A + 9.68419e-05 Co2+ + 0.129292 CTP + 0.000686609 Cu2+ + 0.0886878 L-Cysteine + 0.0253397 DATP + 0.0261638 DCTP + 0.0261638 DGTP + 0.0253397 DTTP + 0.000215957 Flavin adenine dinucleotide oxidized + 0.00650293 Fe2+ + 0.00756142 Fe3+ + 0.254849 L-Glutamine + 0.254849 L-Glutamate + 0.59329 Glycine + 0.208303 GTP + 47.0666 H2O + 0.0917461 L-Histidine + 0.281354 L-Isoleucine + 0.189029 Potassium + 0.436303 L-Leucine + 0.332324 L-Lysine + 0.148832 L-Methionine + 0.00840103 Magnesium + 0.000215957 5,10-Methylenetetrahydrofolate + 0.000669178 Mn2+ + 9.68419e-05 Menaquinol 8 + 0.00177318 Nicotinamide adenine dinucleotide + 0.000432883 Nicotinamide adenine dinucleotide phosphate + 0.179414 L-Phenylalanine + 0.214074 L-Proline + 0.000215957 Pyridoxal 5'-phosphate + 0.000215957 Riboflavin + 0.208977 L-Serine + 0.004201 Sulfate + 0.000215957 5,6,7,8-Tetrahydrofolate + 0.000215957 Thiamine diphosphate + 0.245675 L-Threonine + 0.0550478 L-Tryptophan + 0.133541 L-Tyrosine + 0.0968419 Undecaprenyl-diphospho-N-acetylmuramoyl-(N-acetylglucosamine)-L-ala-D-glu-meso-2,6-diaminopimeloyl-D-ala-D-ala + 0.139553 UTP + 0.409798 L-Valine + 0.000330231 Zinc => 52.2462 ADP + 52.2462 H+ + 52.242 Phosphate + 0.749462 Diphosphate